RNA processing > organelle machinery > ribonuclease activities > endoribonuclease (CSP41)
Glycine max, MapMan bin assignment (PLAZA 5.0)

Identifier: 16.11.1.5
Parent bin: RNA processing > organelle machinery > ribonuclease activities

Genes assigned to this bin (4):
- LOC100791076 (uncharacterized LOC100791076)
- LOC100795966 (chloroplast stem-loop binding protein of 41 kDa a, chloroplastic)
- LOC100799721 (chloroplast stem-loop binding protein of 41 kDa b, chloroplastic)
- LOC100816596 (chloroplast stem-loop binding protein of 41 kDa a, chloroplastic)
